One subsystem of Gut microbiome atlas model msp_0819, a genome-scale metabolic model of Candidatus Gastranaerophilales bacterium HUM 2 / Candidatus Melainabacteria bacterium MEL.A1 (metagenomic species pangenome msp_0819): 3 reactions.
The model file names no subsystems; reactions are grouped by the subsystem or pathway that their identifiers have in BiGG, VMH, KEGG or MetaCyc, so a group may be only a fragment of its pathway.

1. Selenomethionine methanethiol-lyase (deaminating), EC 4.4.1.11
   H2O + Selenomethionine <=> NH3 + 2-Oxobutyrate + Methaneselenol  (cytosol)

2. Selenocystathionine L-homocysteine-lyase (deaminating), EC 4.4.1.8
   H2O + Selenocystathionine => NH3 + Pyruvate + Selenohomocysteine  (cytosol)

3. Hydrogen selenide:NADP+ oxidoreductase, EC 1.8.1.-
   3 NADPH + 3 H+ + Selenite => 3 H2O + 3 NADP + Selenide  (cytosol)

Subsystem: Selenocompound metabolism